Organism: Marchantia polymorpha
Source: MapMan bin assignment (MapMan store resource 538)

Genes assigned to this bin (1):
- mapoly0010s0125

MapMan bin: Amino acid metabolism > glutamate group amino acid biosynthesis > histidine > bifunctional phosphoribosyl-ATP diphosphatase and phosphoribosyl-AMP cyclohydrolase
Identifier: 4.1.2.3
Parent bin: Amino acid metabolism > glutamate group amino acid biosynthesis > histidine
